CTP biosynthesis via salvage pathway in Polaribacter haliotis

Class: Pyrimidine metabolism. Proteins placed by automatic annotation (unreviewed entries).

Sub-pathway: CTP from cytidine
Step 1 of 3: uridine/cytidine kinase (EC 2.7.1.48). Genes: udk (H9I45_06215, A0A7L8AJ58)
  cytidine + ATP = CMP + ADP + H(+) [RHEA:24674]
  uridine + ATP = UMP + ADP + H(+) [RHEA:16825]
